One subsystem of 2711221.3 (emmamglass/ProbioticsAndWomensHealth), a genome-scale metabolic model of Vibrio ziniensis: 17 reactions and 30 genes.
The model file names no subsystems; reactions are grouped by the subsystem or pathway that their identifiers have in BiGG, VMH, KEGG or MetaCyc, so a group may be only a fragment of its pathway.
Gene identifiers with a prefix, such as vfl:AL536_13195, appear to be sequence matches in KEGG and can belong to other species.

reaction | equation | compartment | EC | gene rule | PMID
2-Hydroxybutyrate:NAD+ oxidoreductase | 2-Hydroxybutyrate + NAD <-> 2-Oxobutyrate + NADH + H+ | cytosol | 1.1.1.27 | vfl:AL536_13195 | -
1-Aminocyclopropane-1-Carboxylate Deaminase | 1-Aminocyclopropane-1-carboxylate + H2O <-> NH3 + 2-Oxobutyrate | cytosol | 3.5.99.7, 4.1.99.4- | vsc:VSVS12_02106 | -
2-Oxobutanoate formate lyase | CoA + 2-Oxobutyrate <-> Formate + Propionyl-CoA | cytosol | 2.3.1.-, 2.3.1.54 | pds:CAY62_10190 or vej:VEJY3_04605 | -
PTAALT-RXN | Propionyl-CoA + Phosphate <-> Propionyl phosphate + CoA | cytosol | 2.3.1.-, 2.3.1.222, 2.3.1.8 | tau:Tola_1693 or rtg:NCTC13098_06494 or van:VAA_03243 | -
ATP:propanoate phosphotransferase | Propionate + ATP <-> ADP + Propionyl phosphate | cytosol | 2.7.2.1, 2.7.2.15 | vmi:AL543_14800 or sel:SPUL_0843 or vtu:IX91_20460 or achr:C2U31_11105 | -
Propanoyl-Coa:Oxaloacetate C-Propanoyltransferase | H2O + Oxaloacetate + Propionyl-CoA -> 2-Methylcitrate + CoA + H+ | cytosol | 2.3.3.5, 4.1.3.31 | vfl:AL536_13070 | -
Propionyladenylate:Coa Propionyltransferase | CoA + Propionyladenylate <-> AMP + H+ + Propionyl-CoA | cytosol | 6.2.1.1, 6.2.1.17 | vfl:AL536_13085 or vfl:AL536_19435 or msv:Mesil_1587 | -
Lactoyl-Coa:Propanoate Coa-Transferase | Lactoyl-CoA + Propionate <-> Propionyl-CoA + L-Lactate | cytosol | 2.8.3.-, 2.8.3.1 | vna:PN96_20020 | -
Propanoate:CoA ligase (ADP-forming) | Propionate + ATP + CoA <-> ADP + Phosphate + Propionyl-CoA | cytosol | 6.2.1.13 | pya:PYCH_07600 | -
Propane-1,2-Diol Hydro-Lyase | (2S)-propane-1,2-diol -> H2O + Propanal | cytosol | 4.2.1.28 | tau:Tola_1688 or cko:CKO_00796 or tau:Tola_1687 | -
Propane-1,3-diol:NAD+ 1-oxidoreductase | NADH + Propanal + H+ <-> Optal + NAD | cytosol | 1.1.1.1, 1.1.1.202 | tau:Tola_1698 or yel:LC20_02023 | -
Acetoacetyl-CoA:acetate CoA-transferase | Acetate + Acetoacetyl-CoA <-> Acetyl-CoA + Acetoacetate | cytosol | 2.8.3.-, 2.8.3.8 | bng:EH206_14295 or aft:BBF96_12040 or crs:FQB35_03405 or bgj:AWC36_10220 | -
ATP:propanoate adenyltransferase | ATP + Propionate -> Propionyladenylate + PPi | cytosol | 6.2.1.1, 6.2.1.17 | vfl:AL536_13085 or vfl:AL536_19435 or msv:Mesil_1587 | -
2-Methylisocitrate Dehydratase | cis-2-Methylaconitate + H2O <-> Methylisocitrate | cytosol | 4.2.1.99 | vfl:AL536_08295 | -
(2S,3R)-3-Hydroxybutane-1,2,3-tricarboxylate pyruvate-lyase | Methylisocitrate <-> Pyruvate + Succinate | cytosol | 4.1.3.30 | vfu:vfu_A01814 | -
Glycerone-Phosphate Phosphate-Lyase (Methylglyoxal-Forming) | Glycerone-phosphate -> Phosphate + 2-Oxopropanal | cytosol | 4.2.3.3 | vqi:CCZ37_15190 | -
R02528 | NADPH + H+ + 2-Oxopropanal <-> Acetol + NADP | cytosol | 1.1.1.- | vga:BSQ33_15985 | -

Genes: tau:Tola_1698, yel:LC20_02023, tau:Tola_1693, rtg:NCTC13098_06494, van:VAA_03243, vfl:AL536_13070, vfl:AL536_13195, vsc:VSVS12_02106, tau:Tola_1688, cko:CKO_00796, tau:Tola_1687, vmi:AL543_14800, sel:SPUL_0843, vtu:IX91_20460, achr:C2U31_11105, bng:EH206_14295, aft:BBF96_12040, crs:FQB35_03405, bgj:AWC36_10220, vfl:AL536_13085, vfl:AL536_19435, msv:Mesil_1587, pds:CAY62_10190, vej:VEJY3_04605, vga:BSQ33_15985, vna:PN96_20020, vfl:AL536_08295, pya:PYCH_07600, vfu:vfu_A01814, vqi:CCZ37_15190

Subsystem: Propanoate metabolism